# Chromatin organisation > post-translational histone modification > histone acetylation > NuA4 histone acetyltransferase complex > Piccolo module > acetyltransferase component HAM

Organism: Musa acuminata
Source: MapMan bin assignment (PLAZA 5.0)

Genes assigned to this bin (1):
- Ma06_g12030

Identifier: 12.3.1.1.1.3
Parent bin: Chromatin organisation > post-translational histone modification > histone acetylation > NuA4 histone acetyltransferase complex > Piccolo module
